Capsule polysaccharide biosynthesis in Mycobacterium simiae

Class: Capsule biogenesis. Proteins placed by automatic annotation (unreviewed entries).

Member: glucose-1-phosphate adenylyltransferase (EC 2.7.7.27). Genes: glgC (B5M45_05175, A0A1X0YDS3), glgC (F0Q45_09055, A0A5B1BRZ5)
  alpha-D-glucose 1-phosphate + ATP + H(+) = ADP-alpha-D-glucose + diphosphate [RHEA:12120]
